A KEGG organism pathway
Organism: Candidatus Ruthia magnifica (Calyptogena magnifica) (Prokaryotes > Bacteria > other Gammaproteobacteria > Ruthturnera)
Projected from a reference pathway through KEGG orthologs, so not all of it need apply to this organism.

Reaction sequence 1
1) 5-Phospho-alpha-D-ribose 1-diphosphate + L-Glutamine => 5-Phosphoribosylamine. 5-Phosphoribosylamine + Diphosphate + L-Glutamate <=> L-Glutamine + 5-Phospho-alpha-D-ribose 1-diphosphate + H2O (R01072, EC 2.4.2.14). Catalysed by amidophosphoribosyltransferase: Rmag_1001.
2) 5-Phosphoribosylamine => 5'-Phosphoribosylglycinamide. ATP + 5-Phosphoribosylamine + Glycine <=> ADP + Orthophosphate + 5'-Phosphoribosylglycinamide (R04144, EC 6.3.4.13). Catalysed by phosphoribosylamine---glycine ligase: Rmag_0057.
3) 5'-Phosphoribosylglycinamide => 5'-Phosphoribosyl-N-formylglycinamide. 10-Formyltetrahydrofolate + 5'-Phosphoribosylglycinamide <=> Tetrahydrofolate + 5'-Phosphoribosyl-N-formylglycinamide (R04325, EC 2.1.2.2). Catalysed by phosphoribosylglycinamide formyltransferase 1: Rmag_0265.
4) 5'-Phosphoribosyl-N-formylglycinamide => 2-(Formamido)-N1-(5'-phosphoribosyl)acetamidine. ATP + 5'-Phosphoribosyl-N-formylglycinamide + L-Glutamine + H2O <=> ADP + Orthophosphate + 2-(Formamido)-N1-(5'-phosphoribosyl)acetamidine + L-Glutamate (R04463, EC 6.3.5.3). Catalysed by phosphoribosylformylglycinamidine synthase: Rmag_0392.
5) 2-(Formamido)-N1-(5'-phosphoribosyl)acetamidine => Aminoimidazole ribotide. ATP + 2-(Formamido)-N1-(5'-phosphoribosyl)acetamidine <=> ADP + Orthophosphate + Aminoimidazole ribotide (R04208, EC 6.3.3.1). Catalysed by phosphoribosylformylglycinamidine cyclo-ligase: Rmag_0266.
6) Aminoimidazole ribotide => 5-Carboxyamino-1-(5-phospho-D-ribosyl)imidazole. ATP + Aminoimidazole ribotide + HCO3- <=> ADP + Orthophosphate + 5-Carboxyamino-1-(5-phospho-D-ribosyl)imidazole (R07404, EC 6.3.4.18). Catalysed by 5-(carboxyamino)imidazole ribonucleotide synthase: Rmag_0838.
7) 5-Carboxyamino-1-(5-phospho-D-ribosyl)imidazole <=> 1-(5-Phospho-D-ribosyl)-5-amino-4-imidazolecarboxylate (R07405, EC 5.4.99.18). Catalysed by 5-(carboxyamino)imidazole ribonucleotide mutase: Rmag_0837.
8) 1-(5-Phospho-D-ribosyl)-5-amino-4-imidazolecarboxylate <=> 1-(5'-Phosphoribosyl)-5-amino-4-(N-succinocarboxamide)-imidazole. ATP + 1-(5-Phospho-D-ribosyl)-5-amino-4-imidazolecarboxylate + L-Aspartate <=> ADP + Orthophosphate + 1-(5'-Phosphoribosyl)-5-amino-4-(N-succinocarboxamide)-imidazole (R04591, EC 6.3.2.6). Catalysed by phosphoribosylaminoimidazole-succinocarboxamide synthase: Rmag_0023.
9) 1-(5'-Phosphoribosyl)-5-amino-4-(N-succinocarboxamide)-imidazole <=> 1-(5'-Phosphoribosyl)-5-amino-4-imidazolecarboxamide. 1-(5'-Phosphoribosyl)-5-amino-4-(N-succinocarboxamide)-imidazole <=> Fumarate + 1-(5'-Phosphoribosyl)-5-amino-4-imidazolecarboxamide (R04559, EC 4.3.2.2). Catalysed by adenylosuccinate lyase: Rmag_0991.
10) 1-(5'-Phosphoribosyl)-5-amino-4-imidazolecarboxamide => 1-(5'-Phosphoribosyl)-5-formamido-4-imidazolecarboxamide. 10-Formyltetrahydrofolate + 1-(5'-Phosphoribosyl)-5-amino-4-imidazolecarboxamide <=> Tetrahydrofolate + 1-(5'-Phosphoribosyl)-5-formamido-4-imidazolecarboxamide (R04560, EC 2.1.2.3). Catalysed by phosphoribosylaminoimidazolecarboxamide formyltransferase / IMP cyclohydrolase: Rmag_0969.
11) 1-(5'-Phosphoribosyl)-5-formamido-4-imidazolecarboxamide <=> IMP. IMP + H2O <=> 1-(5'-Phosphoribosyl)-5-formamido-4-imidazolecarboxamide (R01127, EC 3.5.4.10). Catalysed by phosphoribosylaminoimidazolecarboxamide formyltransferase / IMP cyclohydrolase: Rmag_0969.

Reaction sequence 2
1) IMP => Xanthosine 5'-phosphate. IMP + NAD+ + H2O <=> Xanthosine 5'-phosphate + NADH + H+ (R01130, EC 1.1.1.205). Catalysed by IMP dehydrogenase: Rmag_0462.
2) Xanthosine 5'-phosphate => GMP. ATP + Xanthosine 5'-phosphate + Ammonia <=> AMP + Diphosphate + GMP (R01230, EC 6.3.5.2). Catalysed by GMP synthase (glutamine-hydrolysing): Rmag_0914. Alternatively: ATP + Xanthosine 5'-phosphate + L-Glutamine + H2O <=> AMP + Diphosphate + GMP + L-Glutamate (R01231, EC 6.3.5.2). Catalysed by GMP synthase (glutamine-hydrolysing): Rmag_0914.
3) GMP <=> GDP. ATP + GMP <=> ADP + GDP (R00332, EC 2.7.4.8). Catalysed by guanylate kinase: Rmag_0559.
4) GDP <=> GTP. ATP + GDP <=> ADP + GTP (R00330, EC 2.7.4.6). Catalysed by nucleoside-diphosphate kinase: Rmag_0381.

Reaction sequence 3
1) IMP => N6-(1,2-Dicarboxyethyl)-AMP. GTP + IMP + L-Aspartate <=> GDP + Orthophosphate + N6-(1,2-Dicarboxyethyl)-AMP (R01135, EC 6.3.4.4). Catalysed by adenylosuccinate synthase: Rmag_0531.
2) N6-(1,2-Dicarboxyethyl)-AMP => AMP. N6-(1,2-Dicarboxyethyl)-AMP <=> Fumarate + AMP (R01083, EC 4.3.2.2). Catalysed by adenylosuccinate lyase: Rmag_0991.
3) AMP <=> ADP. ATP + AMP <=> 2 ADP (R00127, EC 2.7.4.3). Catalysed by adenylate kinase: Rmag_0093.
4) ADP <=> ATP. ATP + NDP <=> ADP + Nucleoside triphosphate (R00331, EC 2.7.4.6). Catalysed by nucleoside-diphosphate kinase: Rmag_0381.

Reaction sequence 4
1) ADP => dADP. dADP + Thioredoxin disulfide + H2O <=> Thioredoxin + ADP (R02017, EC 1.17.4.1). Catalysed by ribonucleoside-diphosphate reductase alpha chain: Rmag_0523; ribonucleoside-diphosphate reductase beta chain: Rmag_0524.
2) dADP <=> dATP. ATP + dADP <=> ADP + dATP (R01137, EC 2.7.4.6). Catalysed by nucleoside-diphosphate kinase: Rmag_0381.
3) New starting compound: GDP => dGDP. dGDP + Thioredoxin disulfide + H2O <=> GDP + Thioredoxin (R02019, EC 1.17.4.1). Catalysed by ribonucleoside-diphosphate reductase alpha chain: Rmag_0523; ribonucleoside-diphosphate reductase beta chain: Rmag_0524.
4) dGDP <=> dGTP. ATP + dGDP <=> ADP + dGTP (R01857, EC 2.7.4.6). Catalysed by nucleoside-diphosphate kinase: Rmag_0381.
5) New starting compound: CDP => dCDP. dCDP + Thioredoxin disulfide + H2O <=> Thioredoxin + CDP (R02024, EC 1.17.4.1). Catalysed by ribonucleoside-diphosphate reductase alpha chain: Rmag_0523; ribonucleoside-diphosphate reductase beta chain: Rmag_0524.
6) dCDP => dCTP. ATP + dCDP <=> ADP + dCTP (R02326, EC 2.7.4.6). Catalysed by nucleoside-diphosphate kinase: Rmag_0381.
7) New starting compound: UDP => dUDP. dUDP + Thioredoxin disulfide + H2O <=> Thioredoxin + UDP (R02018, EC 1.17.4.1). Catalysed by ribonucleoside-diphosphate reductase alpha chain: Rmag_0523; ribonucleoside-diphosphate reductase beta chain: Rmag_0524.
8) dUDP => dUTP. ATP + dUDP <=> ADP + dUTP (R02331, EC 2.7.4.6). Catalysed by nucleoside-diphosphate kinase: Rmag_0381.

Further reactions
* IMP => Inosine. IMP + H2O <=> Inosine + Orthophosphate (R01126, EC 3.1.3.5). Catalysed by 5'-nucleotidase: Rmag_0670; 5'/3'-nucleotidase: Rmag_0910.
* AMP => Adenosine. AMP + H2O <=> Adenosine + Orthophosphate (R00183, EC 3.1.3.5). Catalysed by 5'-nucleotidase: Rmag_0670; 5'/3'-nucleotidase: Rmag_0910.
* GMP => Guanosine. GMP + H2O <=> Guanosine + Orthophosphate (R01227, EC 3.1.3.5). Catalysed by 5'-nucleotidase: Rmag_0670; 5'/3'-nucleotidase: Rmag_0910.
* D-Ribose 5-phosphate => 5-Phospho-alpha-D-ribose 1-diphosphate. ATP + D-Ribose 5-phosphate <=> AMP + 5-Phospho-alpha-D-ribose 1-diphosphate (R01049, EC 2.7.6.1). Catalysed by ribose-phosphate pyrophosphokinase: Rmag_0109.
* dAMP <=> dADP. ATP + dAMP <=> ADP + dADP (R01547, EC 2.7.4.3). Catalysed by adenylate kinase: Rmag_0093.
* dAMP <=> Deoxyadenosine. dAMP + H2O <=> Deoxyadenosine + Orthophosphate (R02088, EC 3.1.3.5). Catalysed by 5'-nucleotidase: Rmag_0670; 5'/3'-nucleotidase: Rmag_0910.
* Adenosine <=> AMP. ATP + Adenosine <=> ADP + AMP (R00185, EC 2.7.1.20). Catalysed by adenosine kinase: Rmag_1022.
* Xanthosine 5'-phosphate => Xanthosine. Xanthosine 5'-phosphate + H2O <=> Xanthosine + Orthophosphate (R02719, EC 3.1.3.5). Catalysed by 5'-nucleotidase: Rmag_0670; 5'/3'-nucleotidase: Rmag_0910.
* P1,P4-Bis(5'-adenosyl)tetraphosphate => ADP. P1,P4-Bis(5'-adenosyl)tetraphosphate + H2O <=> 2 ADP (R00125, EC 3.6.1.41). Catalysed by bis(5'-nucleosyl)-tetraphosphatase (symmetrical): Rmag_0549.
* 3',5'-Cyclic AMP => AMP. 3',5'-Cyclic AMP + H2O <=> AMP (R00191, EC 3.1.4.53). Catalysed by 3',5'-cyclic-AMP phosphodiesterase: Rmag_0669.
* dGTP => dGMP. dGTP + H2O <=> dGMP + Diphosphate (R01855, EC 3.6.1.-). Catalysed by XTP/dITP diphosphohydrolase: Rmag_0228.
* dGMP <=> Deoxyguanosine. dGMP + H2O <=> Deoxyguanosine + Orthophosphate (R01968, EC 3.1.3.5). Catalysed by 5'-nucleotidase: Rmag_0670; 5'/3'-nucleotidase: Rmag_0910.
* dGMP <=> dGDP. ATP + dGMP <=> ADP + dGDP (R02090, EC 2.7.4.8). Catalysed by guanylate kinase: Rmag_0559.
* N6-Succino-2-amino-2'-deoxyadenylate => dZMP. N6-Succino-2-amino-2'-deoxyadenylate <=> dZMP + Fumarate (R12851, EC 4.3.2.2). Catalysed by adenylosuccinate lyase: Rmag_0991.
* dZMP => dZDP. dZMP + ATP <=> dZDP + ADP (R12852, EC 2.7.4.8). Catalysed by guanylate kinase: Rmag_0559.
* dZDP => dZTP. dZDP + ATP <=> dZTP + ADP (R12853, EC 2.7.4.6). Catalysed by nucleoside-diphosphate kinase: Rmag_0381.
* GTP => Guanosine 3'-diphosphate 5'-triphosphate. ATP + GTP <=> AMP + Guanosine 3'-diphosphate 5'-triphosphate (R00429, EC 2.7.6.5). Catalysed by GTP diphosphokinase / guanosine-3',5'-bis(diphosphate) 3'-diphosphatase: Rmag_0513.
* Guanosine 3',5'-bis(diphosphate) <=> GDP. Guanosine 3',5'-bis(diphosphate) + H2O <=> GDP + Diphosphate (R00336, EC 3.1.7.2). Catalysed by GTP diphosphokinase / guanosine-3',5'-bis(diphosphate) 3'-diphosphatase: Rmag_0513.
* IDP <=> ITP. ATP + IDP <=> ADP + ITP (R00722, EC 2.7.4.6). Catalysed by nucleoside-diphosphate kinase: Rmag_0381.
* ITP => IMP. ITP + H2O <=> IMP + Diphosphate (R00720, EC 3.6.1.66). Catalysed by XTP/dITP diphosphohydrolase: Rmag_0228.
* ADP-ribose => D-Ribose 5-phosphate. ADP-ribose + H2O <=> AMP + D-Ribose 5-phosphate (R01054, EC 3.6.1.-). Catalysed by ADP compounds hydrolase: Rmag_0101.
* alpha-D-Ribose 1-phosphate <=> D-Ribose 5-phosphate (R01057, EC 5.4.2.2). Catalysed by phosphomannomutase / phosphoglucomutase: Rmag_0456.
* XTP => Xanthosine 5'-phosphate. XTP + H2O <=> Xanthosine 5'-phosphate + Diphosphate (R02720, EC 3.6.1.66). Catalysed by XTP/dITP diphosphohydrolase: Rmag_0228.
* dIDP <=> dITP. ATP + dIDP <=> ADP + dITP (R03530, EC 2.7.4.6). Catalysed by nucleoside-diphosphate kinase: Rmag_0381.
* dITP => 2'-Deoxyinosine 5'-phosphate. dITP + H2O <=> 2'-Deoxyinosine 5'-phosphate + Diphosphate (R03531, EC 3.6.1.66). Catalysed by XTP/dITP diphosphohydrolase: Rmag_0228.
* 3'-AMP => Adenosine. 3'-AMP + H2O <=> Adenosine + Orthophosphate (R01562, EC 3.1.3.6). Catalysed by 5'/3'-nucleotidase: Rmag_0910.
* Guanosine 3'-phosphate => Guanosine. Guanosine 3'-phosphate + H2O <=> Guanosine + Orthophosphate (R02148, EC 3.1.3.6). Catalysed by 5'/3'-nucleotidase: Rmag_0910.
* Sulfate => Adenylyl sulfate. ATP + Sulfate <=> Diphosphate + Adenylyl sulfate (R00529, EC 2.7.7.4). Catalysed by sulfate adenylyltransferase: Rmag_0085.

Compounds on the reference map, across all species
ATP; ADP; CO2; Ammonia; AMP; GDP; Glycine; DNA; GTP; RNA; Glyoxylate; 3'-Phosphoadenylyl sulfate; Adenosine 3',5'-bisphosphate; Sulfate; L-Glutamine; ITP; Urea; IDP; D-Ribose 5-phosphate; 5-Phospho-alpha-D-ribose 1-diphosphate; IMP; dATP; GMP; Adenine; Carbamoyl phosphate; dADP; Oxalate; Adenosine; Adenylyl sulfate; Guanine; Hypoxanthine; dGTP; HCO3-; Inosine; ADP-ribose; Deoxyguanosine; dAMP; dGDP; dGMP; Urate; Xanthine; Guanosine; Allantoate; Deoxyadenosine; 3',5'-Cyclic AMP; (S)-Ureidoglycolate; alpha-D-Ribose 1-phosphate; Xanthosine 5'-phosphate; XTP; Oxalureate; 3',5'-Cyclic GMP; Guanosine 3',5'-bis(diphosphate); P1,P4-Bis(5'-adenosyl)tetraphosphate; P1,P4-Bis(5'-guanosyl) tetraphosphate; dIDP; dITP; 3'-AMP; Oxamate; Xanthosine; (S)-Ureidoglycine; (R)(-)-Allantoin; (S)-Allantoin; 2',3'-Cyclic AMP; N-Formiminoglycine; 5-Phosphoribosylamine; Aminoimidazole ribotide; Adenosine tetraphosphate; Inosine 5'-tetraphosphate; N6-(1,2-Dicarboxyethyl)-AMP; 5'-Phosphoribosylglycinamide; 5-Amino-4-imidazolecarboxyamide; 5'-Phosphoribosyl-N-formylglycinamide; P1,P4-Bis(5'-xanthosyl) tetraphosphate; Guanosine 3'-diphosphate 5'-triphosphate; 2-(Formamido)-N1-(5'-phosphoribosyl)acetamidine; 1-(5'-Phosphoribosyl)-5-amino-4-imidazolecarboxamide; 1-(5'-Phosphoribosyl)-5-formamido-4-imidazolecarboxamide; 1-(5-Phospho-D-ribosyl)-5-amino-4-imidazolecarboxylate; 1-(5'-Phosphoribosyl)-5-amino-4-(N-succinocarboxamide)-imidazole; 5-Aminoimidazole; Deoxyinosine; Urate-3-ribonucleoside; 5-Ureido-4-imidazole carboxylate; 5-Amino-4-imidazole carboxylate; Acetyl adenylate; Guanosine 3'-phosphate; 2',3'-Cyclic GMP; Imidazolone; 2'-Deoxyinosine 5'-phosphate; P1,P3-Bis(5'-adenosyl) triphosphate; 5'-Benzoylphosphoadenosine; 5'-Butyrylphosphoinosine; 5-Hydroxyisourate; 5-Hydroxy-2-oxo-4-ureido-2,5-dihydro-1H-imidazole-5-carboxylate; 5-Carboxyamino-1-(5-phospho-D-ribosyl)imidazole; N6-Succino-2-amino-2'-deoxyadenylate; dZMP; dZDP; dZTP; 8-Hydroxyadenine; 2,8-Dihydroxyadenine

The pathway described above: Purine metabolism - Candidatus Ruthia magnifica (Calyptogena magnifica)
KEGG pathway rma00230
Class: Metabolism > Nucleotide metabolism

Modules complete in this genome
* De novo purine biosynthesis, PRPP + glutamine => IMP (M00048)
* Adenine ribonucleotide biosynthesis, IMP => ADP,ATP (M00049)
* Guanine ribonucleotide biosynthesis, IMP => GDP,GTP (M00050)
* Deoxyribonucleotide biosynthesis, ADP/GDP/CDP/UDP => dATP/dGTP/dCTP/dUTP (M00053)
* PRPP biosynthesis, ribose-5P => PRPP (M00005)

Related pathways
* Pentose phosphate pathway; Arginine biosynthesis; Alanine, aspartate and glutamate metabolism; Glycine, serine and threonine metabolism; Histidine metabolism; Glyoxylate and dicarboxylate metabolism; Thiamine metabolism; Riboflavin metabolism; Folate biosynthesis
